A KEGG organism pathway
Organism: Thalassiosira pseudonana (Eukaryotes > Protists > Stramenopiles > Diatoms)
Genes are placed on KEGG's reference pathway by orthology. The organism may not use every step.

## Reaction sequence 1
(1) Sulfate <=> Adenylyl sulfate. ATP + Sulfate <=> Diphosphate + Adenylyl sulfate (R00529, EC 2.7.7.4). Catalysed by sulfate adenylyltransferase: THAPSDRAFT_1326; 3'-phosphoadenosine 5'-phosphosulfate synthase: THAPSDRAFT_269714.
(2) Adenylyl sulfate => 3'-Phosphoadenylyl sulfate. ATP + Adenylyl sulfate <=> ADP + 3'-Phosphoadenylyl sulfate (R00509, EC 2.7.1.25). Catalysed by adenylylsulfate kinase: ASK1 (THAPSDRAFT_35055); 3'-phosphoadenosine 5'-phosphosulfate synthase: THAPSDRAFT_269714.
(3) 3'-Phosphoadenylyl sulfate => Sulfite. Thioredoxin + 3'-Phosphoadenylyl sulfate <=> Thioredoxin disulfide + Sulfite + Adenosine 3',5'-bisphosphate (R02021, EC 1.8.4.8). Catalysed by phosphoadenosine phosphosulfate reductase: THAPS_35690.
(4) Sulfite <=> Hydrogen sulfide. Hydrogen sulfide + 6 Oxidized ferredoxin + 3 H2O <=> Sulfite + 6 Reduced ferredoxin + 6 H+ (R00859, EC 1.8.7.1). Catalysed by sulfite reductase (ferredoxin): THAPSDRAFT_270365.

## Reaction sequence 2
(1) L-Serine => O-Acetyl-L-serine. L-Serine + Acetyl-CoA <=> O-Acetyl-L-serine + CoA (R00586, EC 2.3.1.30). Catalysed by serine O-acetyltransferase: SAT1 (THAPSDRAFT_16842), THAPSDRAFT_270332, SAT2 (THAPSDRAFT_31984).
(2) O-Acetyl-L-serine + Hydrogen sulfide => L-Cysteine. O-Acetyl-L-serine + Hydrogen sulfide <=> L-Cysteine + Acetate (R00897, EC 2.5.1.47). Catalysed by cysteine synthase: THAPSDRAFT_270338, THAPSDRAFT_38294.

## Further reactions
* 3'-Phosphoadenylyl sulfate => Adenylyl sulfate. 3'-Phosphoadenylyl sulfate + H2O <=> Adenylyl sulfate + Orthophosphate (R00508, EC 3.1.3.7). Catalysed by 3'(2'), 5'-bisphosphate nucleotidase: THAPSDRAFT_263360, THAPSDRAFT_263722.
* Sulfite => Sulfate. Sulfite + Oxygen + H2O <=> Sulfate + Hydrogen peroxide (R00533, EC 1.8.3.1). Catalysed by sulfite oxidase: SUOX (THAPSDRAFT_263844).
* S-Sulfanylglutathione => Sulfite. S-Sulfanylglutathione + Oxygen + H2O <=> Glutathione + Sulfite (R08678, EC 1.13.11.18). Catalysed by sulfur dioxygenase: THAPSDRAFT_17946.
* Thiosulfate => Sulfite. Thiosulfate + Cyanide ion <=> Sulfite + Thiocyanate (R01931, EC 2.8.1.1). Catalysed by thiosulfate/3-mercaptopyruvate sulfurtransferase: THAPSDRAFT_10612, THAPSDRAFT_7478.
* L-Homoserine => O-Succinyl-L-homoserine. Succinyl-CoA + L-Homoserine <=> CoA + O-Succinyl-L-homoserine (R01777, EC 2.3.1.46). Catalysed by homoserine O-acetyltransferase/O-succinyltransferase: THAPSDRAFT_12141.

This pathway is Sulfur metabolism - Thalassiosira pseudonana.
KEGG pathway tps00920
Class: Metabolism > Energy metabolism

## Modules complete in this genome
* Cysteine biosynthesis, serine => cysteine (M00021)
* Assimilatory sulfate reduction, sulfate => H2S (M00176)
